L-cysteine biosynthesis in Gambusia affinis

Class: Amino-acid biosynthesis. Proteins placed by automatic annotation (unreviewed entries).

Sub-pathway: L-cysteine from L-homocysteine and L-serine
Step 1 of 2: cystathionine beta-synthase (EC 4.2.1.22). Genes: CCH79_00002650 (A0A315W6Q4), CCH79_00013455 (A0A315W7M7)
  L-homocysteine + L-serine = L,L-cystathionine + H2O [RHEA:10112]
Step 2 of 2: cystathionine gamma-lyase (EC 4.4.1.1); homocysteine desulfhydrase (EC 4.4.1.2). Genes: CCH79_00015014 (A0A315URN7)
  L,L-cystathionine + H2O = 2-oxobutanoate + L-cysteine + NH4(+) [RHEA:14005]
  L-homoserine = 2-oxobutanoate + NH4(+) [RHEA:24923]
  L-cysteine + H2O = hydrogen sulfide + pyruvate + NH4(+) + H(+) [RHEA:24931]
  L-homocysteine + H2O = 2-oxobutanoate + hydrogen sulfide + NH4(+) + H(+) [RHEA:14501]
  L-selenocystathionine + H2O = L-selenocysteine + 2-oxobutanoate + NH4(+) [RHEA:31151]
